Glutathione metabolism - Paraburkholderia largidicola
KEGG pathway plad00480
Organism: Paraburkholderia largidicola (Prokaryotes > Bacteria > Betaproteobacteria > Paraburkholderia)
Derived from the reference map by orthology, which does not show that the pathway is active here.
Only part of this genome's gene assignments is listed here.
Class: Metabolism > Metabolism of other amino acids

[Glutathione biosynthesis, glutamate => glutathione (module M00118, complete in this genome)]
Step 1: L-Glutamate => gamma-L-Glutamyl-L-cysteine. ATP + L-Glutamate + L-Cysteine <=> ADP + Orthophosphate + gamma-L-Glutamyl-L-cysteine (R00894, EC 6.3.2.2). Catalysed by glutamate---cysteine ligase: gshA_1 (PPGU16_02920), gshA_2 (PPGU16_32810).
Step 2: gamma-L-Glutamyl-L-cysteine => Glutathione. ATP + gamma-L-Glutamyl-L-cysteine + Glycine <=> ADP + Orthophosphate + Glutathione (R00497, EC 6.3.2.3). Catalysed by glutathione synthase: gshB (PPGU16_02930).

[Further reactions]
- 5-Oxoproline => L-Glutamate. ATP + 5-Oxoproline + 2 H2O <=> ADP + Orthophosphate + L-Glutamate (R00251, EC 3.5.2.9). Catalysed by 5-oxoprolinase (ATP-hydrolysing): oplaH (PPGU16_63420); 5-oxoprolinase (ATP-hydrolysing) subunit A: PPGU16_30690; 5-oxoprolinase (ATP-hydrolysing) subunit B: PPGU16_30670.
- Glutathione => Glutathione disulfide. Hydrogen peroxide + 2 Glutathione <=> Glutathione disulfide + 2 H2O (R00274, EC 1.11.1.9). Catalysed by glutathione peroxidase: gpo (PPGU16_12540).
- Cys-Gly => Glycine + L-Cysteine. Cys-Gly + H2O <=> L-Cysteine + Glycine (R00899, EC 3.4.11.1). Catalysed by leucyl aminopeptidase: pepA (PPGU16_24210).
- R-S-Cysteinylglycine => S-Substituted L-cysteine + Glycine. R-S-Cysteinylglycine + H2O <=> S-Substituted L-cysteine + Glycine (R04951, EC 3.4.11.1). Catalysed by leucyl aminopeptidase: pepA.
- Glutathione <=> Cys-Gly + 5-Oxoproline (R11861, EC 4.3.2.7). Catalysed by glutathione-specific gamma-glutamylcyclotransferase: PPGU16_40640, PPGU16_81320.
- NADP+ => NADPH. Isocitrate + NADP+ <=> 2-Oxoglutarate + CO2 + NADPH + H+ (R00267, EC 1.1.1.42). Catalysed by isocitrate dehydrogenase: icd (PPGU16_06200), icd2 (PPGU16_36740).
- NADP+ => NADPH. beta-D-Glucose 6-phosphate + NADP+ <=> D-Glucono-1,5-lactone 6-phosphate + NADPH + H+ (R02736, EC 1.1.1.363, 1.1.1.49). Catalysed by glucose-6-phosphate 1-dehydrogenase: zwf_1 (PPGU16_06880), zwf_2 (PPGU16_25340), zwf_3 (PPGU16_34070).

[Modules complete in this genome]
- Glutathione biosynthesis, glutamate => glutathione (M00118)
